Organism: Acrocarpospora corrugata. Proteins placed by automatic annotation (unreviewed entries).

Sub-pathway: GMP from XMP (L-Gln route)
Step 1 of 1: GMP synthase (glutamine-hydrolyzing) (EC 6.3.5.2). Genes: guaA (Acor_24990, A0A5M3VUF6)
  XMP + L-glutamine + ATP + H2O = GMP + L-glutamate + AMP + diphosphate + 2 H(+) [RHEA:11680]

Pathway: GMP biosynthesis (purine metabolism) in Acrocarpospora corrugata.
